Protein lipoylation via exogenous pathway in Drosophila mojavensis

Class: Protein modification. Proteins placed by automatic annotation (unreviewed entries).

Other members. Genes: Dmoj\GI20577 (Dmoj_GI20577, B4KT53)
